L-valine degradation in Streptomyces pactum

Class: Amino-acid degradation. Proteins placed by automatic annotation (unreviewed entries).

Member: valine dehydrogenase (NAD(+)) (EC 1.4.1.23). Genes: B1H29_19550 (A0A1S6JAP8)
  L-valine + NAD(+) + H2O = 3-methyl-2-oxobutanoate + NH4(+) + NADH + H(+) [RHEA:30763]
